Leucodelphinidin biosynthesis

Organism: Coffea canephora
Source: Plant Reactome R-CCN-1119322; GO: obsolete leucoanthocyanidin biosynthetic process (GO:0051557)

Inferred computationally, by protein orthology, from the curated rice pathway; names of forms and residue numbers follow that pathway's proteins.

Part of: Secondary metabolism

Steps (the source gives no order):

Reaction 1: eriodictyol+O2+alpha-ketoglutarate->dihydroquercetin+CO2+succinate
Reaction: eriodictyol + O2 + 2OG → dihydroquercetin + CO2 + SUCCA
Compartment: cytosol
Enzyme or catalyst: GSCOC_T00037080001, flavanone 3-dioxygenase activity (EC 1.14.11.9)
Where:
  2OG = 2-oxoglutarate(2-)
  dihydroquercetin = (+)-taxifolin
  SUCCA = succinate(2-)

Reaction 2: dihydrokaempferol + NADPH + H+ + O2 -> dihydroquercetin + NADP+ + H2O
Reaction: dihydrokaempferol + NADPH + H+ + O2 → dihydroquercetin + NADP+ + H2O
Compartment: cytosol
Enzyme or catalyst: Homologues of flavonoid-3-hydroxylase (LOC_OS10G16974.1), flavonoid 3'-monooxygenase activity (EC 1.14.14.82)
Where:
  Homologues of flavonoid-3-hydroxylase (LOC_OS10G16974.1) = any of GSCOC_T00018904001, GSCOC_T00009271001, GSCOC_T00018184001, GSCOC_T00009272001

Genes (5): GSCOC_T00009271001, GSCOC_T00009272001, GSCOC_T00018184001, GSCOC_T00018904001, GSCOC_T00037080001